Lysine biosynthesis in Erysipelatoclostridium sp2 (metagenomic species pangenome msp_0623)
Subsystem of Gut microbiome atlas model msp_0623, a genome-scale metabolic model of Erysipelatoclostridium sp2 (metagenomic species pangenome msp_0623). It holds 11 reactions.
The model file names no subsystems; reactions are grouped by the subsystem or pathway that their identifiers have in BiGG, VMH, KEGG or MetaCyc, so a group may be only a fragment of its pathway.

1. L-2-Aminoadipate:2-oxoglutarate aminotransferase (rxn01423), EC 2.6.1.39
   2-Oxoglutarate + L-2-Aminoadipate ⇌ L-Glutamate + 2-Oxoadipate  (cytosol)

2. Acetyl-L,L-diaminopimelate aminotransferase (rxn03086), EC 2.6.1.-
   2-Oxoglutarate + N-acetyl-LL-2,6-diaminopimelate ⇌ L-Glutamate + L-2-Acetamido-6-oxopimelate  (cytosol)

3. N-Succinyl-L-2,6-diaminoheptanedioate:2-ocoglytarate (rxn03087), EC 2.6.1.17
   2-Oxoglutarate + N-Succinyl-L-2,6-diaminopimelate ⇌ L-Glutamate + N-Succinyl-L-2-amino-6-oxopimelate  (cytosol)

4. Succinyl-CoA:2,3,4,5-tetrahydropyridine-2,6-dicarboxylate (rxn03031), EC 2.3.1.117
   CoA + N-Succinyl-L-2-amino-6-oxopimelate → H2O + Succinyl-CoA + tetrahydrodipicolinate  (cytosol)

5. 2,3,4,5-Tetrahydrodipicolinate:NADP+ oxidoreductase (rxn02929), EC 1.3.1.26
   NADP + tetrahydrodipicolinate ⇌ NADPH + H+ + Dihydrodipicolinate  (cytosol)

6. Acetyl-CoA:L-2,3,4,5-tetrahydrodipicolinate N2-acetyltransferase (rxn03030), EC 2.3.1.89
   H2O + Acetyl-CoA + tetrahydrodipicolinate ⇌ CoA + L-2-Acetamido-6-oxopimelate  (cytosol)

7. N6-Acetyl-LL-2,6-diaminoheptanedioate amidohydrolase (rxn01972), EC 3.5.1.47
   H2O + N-acetyl-LL-2,6-diaminopimelate → Acetate + LL-2,6-Diaminopimelate  (cytosol)

8. N-Succinyl-LL-2,6-diaminoheptanedioate amidohydrolase (rxn01973), EC 3.5.1.18
   H2O + N-Succinyl-L-2,6-diaminopimelate ⇌ Succinate + LL-2,6-Diaminopimelate  (cytosol)

9. LL-2,6-Diaminoheptanedioate 2-epimerase (rxn01974), EC 5.1.1.7
   LL-2,6-Diaminopimelate ⇌ meso-2,6-Diaminopimelate  (cytosol)

10. UDP-N-acetylmuramoyl-L-alanyl-D-glutamate:meso-2,6- (rxn02011), EC 6.3.2.13
   ATP + meso-2,6-Diaminopimelate + UDP-N-acetylmuramoyl-L-alanyl-D-glutamate → ADP + Phosphate + H+ + UDP-N-acetylmuramoyl-L-alanyl-D-gamma-glutamyl-meso-2-6-diaminopimelate  (cytosol)

11. UDP-N-acetylmuramoyl-L-alanyl-D-glutamyl-meso-2,6- (rxn03164), EC 6.3.2.10, 6.3.2.15
   ATP + Ala-Ala + UDP-N-acetylmuramoyl-L-alanyl-D-gamma-glutamyl-meso-2-6-diaminopimelate → ADP + Phosphate + H+ + UDP-N-acetylmuramoyl-L-alanyl-D-glutamyl-6-carboxy-L-lysyl-D-alanyl- D-alanine  (cytosol)